Tenacibaculum maritimum CCCM 015

Carbohydrate-active enzymes of this genome, by CAZy family (locus or protein name [GenBank protein]).
Taxonomy ID: 107401
Lineage: cellular organisms; Bacteria; Pseudomonadati; FCB group; Bacteroidota/Chlorobiota group; Bacteroidota; Flavobacteriia; Flavobacteriales; Flavobacteriaceae; Tenacibaculum
Glycoside Hydrolases (GH) in 14 proteins; GlycosylTransferases (GT) in 31 proteins; Polysaccharide Lyases (PL) in 1 proteins; Carbohydrate Esterases (CE) in 2 proteins; Carbohydrate-Binding Modules (CBM) in 9 proteins

GH3
  R5O01_03655 [XKW39916.1]
GH5
  R5O01_00425 [XKW39292.1]
GH18+CBM5+CBM73+GH18
  R5O01_01875 [XKW39567.1]
GH23
  R5O01_14060 [XKW38936.1]
GH23+CBM50+CBM50
  R5O01_08020 [XKW37783.1]
GH33+GH33
  R5O01_11265 [XKW38404.1]
  R5O01_11265 [XKW38404.1]
GH73+CBM50
  R5O01_05665 [XKW40303.1]
  R5O01_05665 [XKW40303.1]
GH99
  R5O01_02540 [XKW39698.1]
GH104
  R5O01_15370 [XKW39170.1]
GH113
  R5O01_10265 [XKW38209.1]
GH114
  R5O01_13975 [XKW38922.1]
  R5O01_03675 [XKW39920.1]
GH166
  R5O01_06670 [XKW40488.1]
GH171
  R5O01_00945 [XKW39391.1]
GT2
  R5O01_05090 [XKW40191.1]
  R5O01_10235 [XKW38203.1]
  R5O01_00140 [XKW39236.1]
  R5O01_10240 [XKW38204.1]
  R5O01_09240 [XKW38011.1]
  R5O01_09205 [XKW38004.1]
  R5O01_09900 [XKW38138.1]
  R5O01_00440 [XKW39295.1]
  R5O01_01860 [XKW39564.1]
  R5O01_00440 [XKW39295.1]
  R5O01_13910 [XKW38909.1]
  R5O01_13910 [XKW38909.1]
  R5O01_01860 [XKW39564.1]
GT2+GT2
  R5O01_01490 [XKW39493.1]
GT4
  R5O01_05085 [XKW40190.1]
  R5O01_06660 (PelF) [XKW40486.1]
  R5O01_09215 [XKW38006.1]
  R5O01_09225 [XKW38008.1]
  R5O01_03600 [XKW39905.1]
  R5O01_01555 (BshA) [XKW39506.1]
  R5O01_03605 [XKW39906.1]
  R5O01_13125 [XKW38760.1]
  R5O01_10070 [XKW38170.1]
  R5O01_10070 [XKW38170.1]
GT5
  R5O01_07840 (fragment) [XKW37748.1]
GT19
  R5O01_11775 (LpxB) [XKW38503.1]
GT28
  R5O01_06585 (MurG) [XKW40472.1]
GT30
  R5O01_07685 [XKW40677.1]
  R5O01_07685 [XKW40677.1]
GT51
  R5O01_00480 (PbpC) [XKW39303.1]
  R5O01_08000 [XKW37779.1]
GT119
  R5O01_06325 (RodA) [XKW40430.1]
  R5O01_06590 [XKW40473.1]
GTnc
  R5O01_00975 [XKW39396.1]
  R5O01_05555 [XKW40283.1]
  R5O01_00420 [XKW39291.1]
PL8
  R5O01_14620 [XKW39036.1]
  R5O01_14620 [XKW39036.1]
CE11
  R5O01_01740 [XKW39542.1]
CE14
  R5O01_14425 (Bshb1) [XKW38998.1]
CBM5
  R5O01_00565 [XKW39320.1]
CBM32+CBM32
  R5O01_08455 [XKW37866.1]
  R5O01_08455 [XKW37866.1]
CBM50
  R5O01_09785 (LysM) [XKW38115.1]
  R5O01_10340 [XKW38224.1]
CBM50+CBM50
  R5O01_01880 [XKW39568.1]